Organism: Lysinibacillus sphaericus. Proteins placed by automatic annotation (unreviewed entries).

Sub-pathway: sirohydrochlorin from precorrin-2
Step 1 of 1: precorrin-2 dehydrogenase (EC 1.3.1.76). Genes: LS41612_09500 (A0A2S0JZI3), sirC (LYSIN_00755, A0A2S5CYX7)
  precorrin-2 + NAD(+) = sirohydrochlorin + NADH + 2 H(+) [RHEA:15613]

Pathway: siroheme biosynthesis (porphyrin-containing compound metabolism) in Lysinibacillus sphaericus.
